Glutathione biosynthesis in Sporolactobacillus shoreae

Class: Sulfur metabolism. Proteins placed by automatic annotation (unreviewed entries).

Sub-pathway: glutathione from L-cysteine and L-glutamate
Step 1 of 2: glutamate--cysteine ligase (EC 6.3.2.2). Genes: E4665_10180 (A0A4Z0GN84)
  L-cysteine + L-glutamate + ATP = gamma-L-glutamyl-L-cysteine + ADP + phosphate + H(+) [RHEA:13285]
